Toluene degradation - Streptomyces decoyicus
KEGG pathway sdw00623
Organism: Streptomyces decoyicus (Prokaryotes > Bacteria > Actinomycetota > Streptomyces)
Projected from a reference pathway through KEGG orthologs, so not all of it need apply to this organism.
Class: Metabolism > Xenobiotics biodegradation and metabolism

Reactions:
- Benzyl alcohol => Benzaldehyde. Benzyl alcohol + NAD+ <=> Benzaldehyde + NADH + H+ (R01763, EC 1.1.1.90). Catalysed by aryl-alcohol dehydrogenase: K7C20_00875.
- 3-Chloro-2-methyldienelactone => 3-Chloro-2-methylmaleylacetate. 3-Chloro-2-methyldienelactone + H2O <=> 3-Chloro-2-methylmaleylacetate (R09220, EC 3.1.1.45). Catalysed by carboxymethylenebutenolidase: K7C20_02595.
- 2-Chloro-5-methyl-cis-dienelactone => 2-Chloro-5-methylmaleylacetate. 2-Chloro-5-methyl-cis-dienelactone + H2O <=> 2-Chloro-5-methylmaleylacetate (R09222, EC 3.1.1.45). Catalysed by carboxymethylenebutenolidase: K7C20_02595.
